L-histidine biosynthesis in Flagellimonas lutimaris

Class: Amino-acid biosynthesis. Proteins placed by automatic annotation (unreviewed entries).

Sub-pathway: L-histidine from 5-phospho-alpha-D-ribose 1-diphosphate
Step 1 of 9: ATP phosphoribosyltransferase (EC 2.4.2.17). Genes: hisG (D2V08_16660, A0A3A1N611)
  1-(5-phospho-beta-D-ribosyl)-ATP + diphosphate = 5-phospho-alpha-D-ribose 1-diphosphate + ATP [RHEA:18473]
Step 3 of 9: phosphoribosyl-AMP cyclohydrolase (EC 3.5.4.19); phosphoribosyl-ATP diphosphatase (EC 3.6.1.31). Genes: hisI (D2V08_16715, A0A3A1N3I8)
  1-(5-phospho-beta-D-ribosyl)-5'-AMP + H2O = 1-(5-phospho-beta-D-ribosyl)-5-[(5-phospho-beta-D-ribosylamino)methylideneamino]imidazole-4-carboxamide [RHEA:20049]
  1-(5-phospho-beta-D-ribosyl)-ATP + H2O = 1-(5-phospho-beta-D-ribosyl)-5'-AMP + diphosphate + H(+) [RHEA:22828]
Step 4 of 9: 1-(5-phosphoribosyl)-5-[(5-phosphoribosylamino)methylideneamino]imidazole-4-carboxamide isomerase (EC 5.3.1.16). Genes: hisA (D2V08_16695, A0A3A1N729)
  1-(5-phospho-beta-D-ribosyl)-5-[(5-phospho-beta-D-ribosylamino)methylideneamino]imidazole-4-carboxamide = 5-[(5-phospho-1-deoxy-D-ribulos-1-ylimino)methylamino]-1-(5-phospho-beta-D-ribosyl)imidazole-4-carboxamide [RHEA:15469]
Step 5 of 9: imidazole glycerol-phosphate synthase (EC 4.3.2.10). Genes: hisF (D2V08_16710, A0A3A1N621)
  5-[(5-phospho-1-deoxy-D-ribulos-1-ylimino)methylamino]-1-(5-phospho-beta-D-ribosyl)imidazole-4-carboxamide + L-glutamine = D-erythro-1-(imidazol-4-yl)glycerol 3-phosphate + 5-amino-1-(5-phospho-beta-D-ribosyl)imidazole-4-carboxamide + L-glutamate + H(+) [RHEA:24793]
Step 5 of 9: imidazole glycerol-phosphate synthase (EC 4.3.2.10); glutaminase (EC 3.5.1.2). Genes: hisH (D2V08_16685, A0A3A1N3U3)
  5-[(5-phospho-1-deoxy-D-ribulos-1-ylimino)methylamino]-1-(5-phospho-beta-D-ribosyl)imidazole-4-carboxamide + L-glutamine = D-erythro-1-(imidazol-4-yl)glycerol 3-phosphate + 5-amino-1-(5-phospho-beta-D-ribosyl)imidazole-4-carboxamide + L-glutamate + H(+) [RHEA:24793]
  L-glutamine + H2O = L-glutamate + NH4(+) [RHEA:15889]
Step 6 of 9: imidazoleglycerol-phosphate dehydratase (EC 4.2.1.19); histidinol-phosphatase (EC 3.1.3.15). Genes: hisB (D2V08_16675, A0A3A1N600)
  D-erythro-1-(imidazol-4-yl)glycerol 3-phosphate = 3-(imidazol-4-yl)-2-oxopropyl phosphate + H2O [RHEA:11040]
  L-histidinol phosphate + H2O = L-histidinol + phosphate [RHEA:14465]
Step 7 of 9: histidinol-phosphate transaminase (EC 2.6.1.9). Genes: hisC (D2V08_16670, A0A3A1N3H6)
  L-histidinol phosphate + 2-oxoglutarate = 3-(imidazol-4-yl)-2-oxopropyl phosphate + L-glutamate [RHEA:23744]
Step 9 of 9: histidinol dehydrogenase (EC 1.1.1.23). Genes: hisD (D2V08_16665, A0A3A1N3G9)
  L-histidinol + 2 NAD(+) + H2O = L-histidine + 2 NADH + 3 H(+) [RHEA:20641]
